O-Antigen nucleotide sugar biosynthesis - Pseudomonas coronafaciens pv. oryzae
KEGG pathway pcof00541
Organism: Pseudomonas coronafaciens pv. oryzae (Prokaryotes > Bacteria > other Gammaproteobacteria > Pseudomonas)
Genes are placed on KEGG's reference pathway by orthology. The organism may not use every step.
Class: Metabolism > Glycan biosynthesis and metabolism

[Und-P-alpha-L-Ara4N biosynthesis, UDP-Glc => UDP-L-Ara4FN => Und-P-alpha-L-Ara4N (module M00761, complete in this genome)]
Step 1: UDP-glucose => UDP-glucuronate. UDP-glucose + H2O + 2 NAD+ <=> UDP-glucuronate + 2 NADH + 2 H+ (R00286, EC 1.1.1.22). Catalysed by UDPglucose 6-dehydrogenase: POR16_12530.
Step 2: UDP-glucuronate => UDP-L-Ara4O. UDP-glucuronate + NAD+ <=> UDP-L-Ara4O + CO2 + NADH + H+ (R07658, EC 1.1.1.305). Catalysed by UDP-4-amino-4-deoxy-L-arabinose formyltransferase / UDP-glucuronic acid dehydrogenase (UDP-4-keto-hexauronic acid decarboxylating): arnA (POR16_12505).
Step 3: UDP-L-Ara4O => UDP-L-Ara4N. UDP-L-Ara4O + L-Glutamate <=> UDP-L-Ara4N + 2-Oxoglutarate (R07659, EC 2.6.1.87). Catalysed by UDP-4-amino-4-deoxy-L-arabinose-oxoglutarate aminotransferase: arnB (POR16_12495).
Step 4: UDP-L-Ara4N => UDP-L-Ara4FN. 10-Formyltetrahydrofolate + UDP-L-Ara4N <=> Tetrahydrofolate + UDP-L-Ara4FN (R07660, EC 2.1.2.13). Catalysed by UDP-4-amino-4-deoxy-L-arabinose formyltransferase / UDP-glucuronic acid dehydrogenase (UDP-4-keto-hexauronic acid decarboxylating): arnA.
Step 5: UDP-L-Ara4FN => Undecaprenyl phosphate alpha-L-Ara4FN. UDP-L-Ara4FN + di-trans,poly-cis-Undecaprenyl phosphate <=> Undecaprenyl phosphate alpha-L-Ara4FN + UDP (R07661, EC 2.4.2.53). Catalysed by undecaprenyl-phosphate 4-deoxy-4-formamido-L-arabinose transferase: arnC (POR16_12500).
Step 6: Undecaprenyl phosphate alpha-L-Ara4FN => Undecaprenyl phosphate alpha-L-Ara4N. Undecaprenyl phosphate alpha-L-Ara4FN + H2O <=> Undecaprenyl phosphate alpha-L-Ara4N + Formate (R07662, EC 3.5.1.-). Catalysed by undecaprenyl phosphate-alpha-L-ara4FN deformylase: POR16_12510.

[CMP-KDO biosynthesis, ribulose-5P => CMP-KDO (module M00063, complete in this genome)]
Step 1: D-Ribulose 5-phosphate <=> D-Arabinose 5-phosphate. D-Arabinose 5-phosphate <=> D-Ribulose 5-phosphate (R01530, EC 5.3.1.13). Catalysed by arabinose-5-phosphate isomerase: POR16_04650.
Step 2: D-Arabinose 5-phosphate => 3-Deoxy-D-manno-octulosonate 8-phosphate. 3-Deoxy-D-manno-octulosonate 8-phosphate + Orthophosphate <=> Phosphoenolpyruvate + D-Arabinose 5-phosphate + H2O (R03254, EC 2.5.1.55). Catalysed by 2-dehydro-3-deoxyphosphooctonate aldolase (KDO 8-P synthase): kdsA (POR16_17420).
Step 3: 3-Deoxy-D-manno-octulosonate 8-phosphate => 3-Deoxy-D-manno-octulosonate. 3-Deoxy-D-manno-octulosonate 8-phosphate + H2O <=> 3-Deoxy-D-manno-octulosonate + Orthophosphate (R03350, EC 3.1.3.45). Catalysed by 3-deoxy-D-manno-octulosonate 8-phosphate phosphatase (KDO 8-P phosphatase): POR16_04645.
Step 4: 3-Deoxy-D-manno-octulosonate => CMP-3-deoxy-D-manno-octulosonate. CTP + 3-Deoxy-D-manno-octulosonate <=> Diphosphate + CMP-3-deoxy-D-manno-octulosonate (R03351, EC 2.7.7.38). Catalysed by 3-deoxy-manno-octulosonate cytidylyltransferase (CMP-KDO synthetase): kdsB (POR16_16590).

[dTDP-L-Rha biosynthesis, Glc-1P => dTDP-L-Rha (module M00793, complete in this genome)]
Step 1: D-Glucose 1-phosphate => dTDP-glucose. dTTP + D-Glucose 1-phosphate <=> Diphosphate + dTDP-glucose (R02328, EC 2.7.7.24). Catalysed by glucose-1-phosphate thymidylyltransferase: rfbA (POR16_19535).
Step 2: dTDP-glucose => dTDP-4-oxo-6-deoxy-D-glucose. dTDP-glucose <=> dTDP-4-oxo-6-deoxy-D-glucose + H2O (R06513, EC 4.2.1.46). Catalysed by dTDP-glucose 4,6-dehydratase: rfbB (POR16_19525), rfbB (POR16_24260).
Step 3: dTDP-4-oxo-6-deoxy-D-glucose <=> dTDP-4-dehydro-beta-L-rhamnose (R06514, EC 5.1.3.13). Catalysed by dTDP-4-dehydrorhamnose 3,5-epimerase: rfbC (POR16_19545), rfbC (POR16_24265).
Step 4: dTDP-4-dehydro-beta-L-rhamnose => dTDP-L-rhamnose. dTDP-L-rhamnose + NADP+ <=> dTDP-4-dehydro-beta-L-rhamnose + NADPH + H+ (R02777, EC 1.1.1.133). Catalysed by dTDP-4-dehydrorhamnose reductase: rfbD (POR16_19530), POR16_21735.

[UDP-QuiNAc biosynthesis, UDP-GlcNAc => UDP-QuiNAc (module M01009, complete in this genome)]
Step 1: UDP-N-acetyl-alpha-D-glucosamine => UDP-2-acetamido-4-dehydro-2,6-dideoxyglucose. UDP-N-acetyl-alpha-D-glucosamine <=> UDP-2-acetamido-4-dehydro-2,6-dideoxyglucose + H2O (R10266, EC 4.2.1.135). Catalysed by UDP-N-acetylglucosamine 4,6-dehydratase: POR16_07105.
Step 2: UDP-2-acetamido-4-dehydro-2,6-dideoxyglucose => UDP-2-acetamido-2,6-dideoxy-alpha-D-glucose. UDP-2-acetamido-4-dehydro-2,6-dideoxyglucose + NADPH + H+ <=> UDP-2-acetamido-2,6-dideoxy-alpha-D-glucose + NADP+ (R12556, EC 1.1.1.426). Catalysed by UDP-N-acetyl-alpha-D-quinovosamine dehydrogenase: POR16_07095. Alternatively: UDP-2-acetamido-4-dehydro-2,6-dideoxyglucose + NADH + H+ <=> UDP-2-acetamido-2,6-dideoxy-alpha-D-glucose + NAD+ (R12760, EC 1.1.1.426). Catalysed by UDP-N-acetyl-alpha-D-quinovosamine dehydrogenase: POR16_07095.

[GDP-D-Rha biosynthesis, GDP-Man => GDP-D-Rha (module M01018, complete in this genome)]
Step 1: GDP-mannose => GDP-4-dehydro-6-deoxy-D-mannose. GDP-mannose <=> GDP-4-dehydro-6-deoxy-D-mannose + H2O (R00888, EC 4.2.1.47). Catalysed by GDPmannose 4,6-dehydratase: gmd (POR16_19795).
Step 2: GDP-4-dehydro-6-deoxy-D-mannose => GDP-6-deoxy-D-mannose. GDP-6-deoxy-D-mannose + NAD+ <=> GDP-4-dehydro-6-deoxy-D-mannose + NADH + H+ (R03397, EC 1.1.1.281). Catalysed by GDP-4-dehydro-6-deoxy-D-mannose reductase: POR16_19790. Alternatively: GDP-6-deoxy-D-mannose + NADP+ <=> GDP-4-dehydro-6-deoxy-D-mannose + NADPH + H+ (R03399, EC 1.1.1.281). Catalysed by GDP-4-dehydro-6-deoxy-D-mannose reductase: POR16_19790.

[ADP-LDmanHep biosynthesis, sedoheptulose-7P => ADP-LDmanHep (module M00064, partly present)]
Step 1: Sedoheptulose 7-phosphate <=> D-glycero-beta-D-manno-Heptose 7-phosphate (R05645, EC 5.3.1.28). Catalysed by D-sedoheptulose 7-phosphate isomerase: POR16_04780.
Step 2: D-glycero-beta-D-manno-Heptose 7-phosphate => D-glycero-beta-D-manno-Heptose 1,7-bisphosphate. ATP + D-glycero-beta-D-manno-Heptose 7-phosphate <=> ADP + D-glycero-beta-D-manno-Heptose 1,7-bisphosphate (R05646, EC 2.7.1.167). Catalysed by D-beta-D-heptose 7-phosphate kinase / D-beta-D-heptose 1-phosphate adenosyltransferase: hldE (POR16_02375).
Step 3: D-glycero-beta-D-manno-Heptose 1,7-bisphosphate => D-glycero-beta-D-manno-Heptose 1-phosphate. D-glycero-beta-D-manno-Heptose 1,7-bisphosphate + H2O <=> D-glycero-beta-D-manno-Heptose 1-phosphate + Orthophosphate (R05647, EC 3.1.3.82). Catalysed by D-glycero-D-manno-heptose 1,7-bisphosphate phosphatase: gmhB (POR16_25455).
Step 4: D-glycero-beta-D-manno-Heptose 1-phosphate => ADP-D-glycero-beta-D-manno-heptose. ATP + D-glycero-beta-D-manno-Heptose 1-phosphate <=> Diphosphate + ADP-D-glycero-beta-D-manno-heptose (R05644, EC 2.7.7.70). Catalysed by D-beta-D-heptose 7-phosphate kinase / D-beta-D-heptose 1-phosphate adenosyltransferase: hldE.
Step 5: ADP-D-glycero-beta-D-manno-heptose => ADP-L-glycero-beta-D-manno-heptose. Reaction R05176. No gene is listed for this step.

[GDP-DDmanHep biosynthesis, sedoheptulose-7P => GDP-DDmanHep (module M01028, partly present)]
Step 1: Sedoheptulose 7-phosphate <=> D-glycero-alpha-D-manno-Heptose 7-phosphate (R09769, EC 5.3.1.28). Catalysed by D-sedoheptulose 7-phosphate isomerase: POR16_04780.
Step 2: D-glycero-alpha-D-manno-Heptose 7-phosphate => D-glycero-alpha-D-manno-Heptose 1,7-bisphosphate. Reaction R09770. No gene is listed for this step.
Step 3: D-glycero-alpha-D-manno-Heptose 1,7-bisphosphate => D-glycero-alpha-D-manno-Heptose 1-phosphate. D-glycero-alpha-D-manno-Heptose 1,7-bisphosphate + H2O <=> D-glycero-alpha-D-manno-Heptose 1-phosphate + Orthophosphate (R09771, EC 3.1.3.83). Catalysed by D-glycero-D-manno-heptose 1,7-bisphosphate phosphatase: gmhB.
Step 4: D-glycero-alpha-D-manno-Heptose 1-phosphate => GDP-D-glycero-alpha-D-manno-heptose. Reaction R09772. No gene is listed for this step.

[Further reactions]
  CDP-4-dehydro-6-deoxy-D-glucose => CDP-4-dehydro-3,6-dideoxy-D-glucose. CDP-4-dehydro-3,6-dideoxy-D-glucose + NAD+ + H2O <=> CDP-4-dehydro-6-deoxy-D-glucose + NADH + H+ (R03391, EC 1.17.1.1). Catalysed by CDP-4-dehydro-6-deoxyglucose reductase, E3: POR16_01185.
  CDP-4-dehydro-6-deoxy-D-glucose => CDP-4-dehydro-3,6-dideoxy-D-glucose. CDP-4-dehydro-3,6-dideoxy-D-glucose + NADP+ + H2O <=> CDP-4-dehydro-6-deoxy-D-glucose + NADPH + H+ (R03392, EC 1.17.1.1). Catalysed by CDP-4-dehydro-6-deoxyglucose reductase, E3: POR16_01185.
  UDP-N-acetyl-alpha-D-glucosamine <=> UDP-N-acetyl-D-mannosamine (R00420, EC 5.1.3.14). Catalysed by UDP-N-acetylglucosamine 2-epimerase (non-hydrolysing): POR16_19105.
  D-Mannose 1-phosphate <=> GDP-mannose. GTP + D-Mannose 1-phosphate <=> Diphosphate + GDP-mannose (R00885, EC 2.7.7.13). Catalysed by mannose-1-phosphate guanylyltransferase / mannose-6-phosphate isomerase: POR16_15075, POR16_18980.
  D-Glucose 1-phosphate <=> UDP-glucose. UTP + D-Glucose 1-phosphate <=> Diphosphate + UDP-glucose (R00289, EC 2.7.7.9). Catalysed by UTP--glucose-1-phosphate uridylyltransferase: galU (POR16_13325).
  N-Acetyl-alpha-D-glucosamine 1-phosphate => UDP-N-acetyl-alpha-D-glucosamine. UTP + N-Acetyl-alpha-D-glucosamine 1-phosphate <=> Diphosphate + UDP-N-acetyl-alpha-D-glucosamine (R00416, EC 2.7.7.23). Catalysed by bifunctional UDP-N-acetylglucosamine pyrophosphorylase / glucosamine-1-phosphate N-acetyltransferase: glmU (POR16_25315).

[Modules complete in this genome]
  CMP-KDO biosynthesis, ribulose-5P => CMP-KDO (M00063)
  Und-P-alpha-L-Ara4N biosynthesis, UDP-Glc => UDP-L-Ara4FN => Und-P-alpha-L-Ara4N (M00761)
  dTDP-L-Rha biosynthesis, Glc-1P => dTDP-L-Rha (M00793)
  UDP-QuiNAc biosynthesis, UDP-GlcNAc => UDP-QuiNAc (M01009)
  GDP-D-Rha biosynthesis, GDP-Man => GDP-D-Rha (M01018)
